Alzheimer disease - Vulpes lagopus (Arctic fox) (part 2 of 2)
KEGG pathway vlg05010
Organism: Vulpes lagopus (Arctic fox) (Eukaryotes > Animals > Mammals > Carnivora)
Derived from the reference map by orthology, which does not show that the pathway is active here.

Genes:
* 121497986: LOW QUALITY PROTEIN: 26S proteasome regulatory subunit 4-like [K03062]
* PSMC4 (121484698): 26S proteasome regulatory subunit 6B [K03063]
* 121478103: LOW QUALITY PROTEIN: 26S proteasome regulatory subunit 10B-like [K03064]
* PSMC6 (121493675): 26S proteasome regulatory subunit 10B isoform X1 [K03064]
* PSMC3 (121471808): 26S proteasome regulatory subunit 6A [K03065]
* PSMC5 (121474166): 26S proteasome regulatory subunit 8 [K03066]
* LRP6 (121479920): low-density lipoprotein receptor-related protein 6 [K03068]
* LRP5 (121501656): low-density lipoprotein receptor-related protein 5 isoform X1 [K03068]
* 121476462: frequently rearranged in advanced T-cell lymphomas 1 [K03069]
* GSK3B (121489623): glycogen synthase kinase-3 beta isoform X1 [K03083; EC 2.7.11.26]
* 121476396: frequently rearranged in advanced T-cell lymphomas 2 [K03096]
* CSNK2A1 (121478001): casein kinase II subunit alpha [K03097; EC 2.7.11.1]
* CSNK2A2 (121497107): casein kinase II subunit alpha' [K03097; EC 2.7.11.1]
* CSNK2B (121484179): casein kinase II subunit beta [K03115]
* TNF (121500453): tumor necrosis factor [K03156]
* TNFRSF1A (121480007): tumor necrosis factor receptor superfamily member 1A isoform X1 [K03158]
* TRAF2 (121473786): TNF receptor-associated factor 2 isoform X1 [K03173; EC 2.3.2.27]
* WNT1 (121480178): proto-oncogene Wnt-1 isoform X1 [K03209]
* EIF2S1 (121493546): eukaryotic translation initiation factor 2 subunit 1 [K03237]
* CAPN2 (121485762): calpain-2 catalytic subunit [K03853; EC 3.4.22.53]
* ND1 (23629759): NADH dehydrogenase subunit 1 [K03878; EC 7.1.1.2]
* ND2 (23629747): NADH dehydrogenase subunit 2 [K03879; EC 7.1.1.2]
* ND3 (23629753): NADH dehydrogenase subunit 3 [K03880; EC 7.1.1.2]
* ND4 (23629755): NADH dehydrogenase subunit 4 [K03881; EC 7.1.1.2]
* ND4L (23629754): NADH dehydrogenase subunit 4L [K03882; EC 7.1.1.2]
* ND5 (23629756): NADH dehydrogenase subunit 5 [K03883; EC 7.1.1.2]
* ND6 (23629757): NADH dehydrogenase subunit 6 [K03884; EC 7.1.1.2]
* NDUFS1 (121480600): NADH-ubiquinone oxidoreductase 75 kDa subunit, mitochondrial [K03934; EC 7.1.1.2]
* NDUFS2 (121471392): NADH dehydrogenase [ubiquinone] iron-sulfur protein 2, mitochondrial [K03935; EC 7.1.1.2]
* NDUFS3 (121471242): NADH dehydrogenase [ubiquinone] iron-sulfur protein 3, mitochondrial [K03936; EC 7.1.1.2]
* 121486326: NADH dehydrogenase [ubiquinone] iron-sulfur protein 4, mitochondrial-like [K03937]
* NDUFS4 (121487827): NADH dehydrogenase [ubiquinone] iron-sulfur protein 4, mitochondrial [K03937]
* NDUFS5 (121481609): NADH dehydrogenase [ubiquinone] iron-sulfur protein 5 [K03938]
* NDUFS6 (121477553): NADH dehydrogenase [ubiquinone] iron-sulfur protein 6, mitochondrial [K03939]
* NDUFS7 (121495617): NADH dehydrogenase [ubiquinone] iron-sulfur protein 7, mitochondrial [K03940; EC 7.1.1.2]
* NDUFS8 (121472262): NADH dehydrogenase [ubiquinone] iron-sulfur protein 8, mitochondrial isoform X1 [K03941; EC 7.1.1.2]
* NDUFV1 (121471864): NADH dehydrogenase [ubiquinone] flavoprotein 1, mitochondrial [K03942; EC 7.1.1.2]
* NDUFV2 (121500930): NADH dehydrogenase [ubiquinone] flavoprotein 2, mitochondrial [K03943; EC 7.1.1.2]
* NDUFV3 (121479502): NADH dehydrogenase [ubiquinone] flavoprotein 3, mitochondrial isoform X1 [K03944]
* NDUFA1 (121483574): NADH dehydrogenase [ubiquinone] 1 alpha subcomplex subunit 1 [K03945]
* 121493526: NADH dehydrogenase [ubiquinone] 1 alpha subcomplex subunit 1 [K03945]
* 121479013: LOW QUALITY PROTEIN: NADH dehydrogenase [ubiquinone] 1 alpha subcomplex subunit 2-like [K03946]
* 121488990: NADH dehydrogenase [ubiquinone] 1 alpha subcomplex subunit 2-like [K03946]
* 121495658: NADH dehydrogenase [ubiquinone] 1 alpha subcomplex subunit 2-like [K03946]
* NDUFA2 (121497618): NADH dehydrogenase [ubiquinone] 1 alpha subcomplex subunit 2 [K03946]
* NDUFA3 (121484318): NADH dehydrogenase [ubiquinone] 1 alpha subcomplex subunit 3 [K03947]
* 121489210: NADH dehydrogenase [ubiquinone] 1 alpha subcomplex subunit 3-like [K03947]
* COXFA4 (121474904): cytochrome c oxidase subunit NDUFA4 [K03948]
* 121477165: cytochrome c oxidase subunit NDUFA4-like [K03948]
* 121484898: cytochrome c oxidase subunit NDUFA4-like [K03948]
* 121488680: cytochrome c oxidase subunit NDUFA4-like [K03948]
* 121490077: cytochrome c oxidase subunit NDUFA4 [K03948]
* 121490982: cytochrome c oxidase subunit NDUFA4-like [K03948]
* COXFA4L2 (121491446): NADH dehydrogenase [ubiquinone] 1 alpha subcomplex subunit 4-like 2 [K03948]
* 121493054: cytochrome c oxidase subunit NDUFA4-like [K03948]
* 121494305: cytochrome c oxidase subunit NDUFA4-like [K03948]
* 121495247: cytochrome c oxidase subunit NDUFA4-like [K03948]
* NDUFA5 (121474681): NADH dehydrogenase [ubiquinone] 1 alpha subcomplex subunit 5 [K03949]
* NDUFA6 (121490800): NADH dehydrogenase [ubiquinone] 1 alpha subcomplex subunit 6 [K03950]
* NDUFA7 (121494964): NADH dehydrogenase [ubiquinone] 1 alpha subcomplex subunit 7 [K03951]
* NDUFA8 (121474096): NADH dehydrogenase [ubiquinone] 1 alpha subcomplex subunit 8 [K03952]
* NDUFA9 (121480080): NADH dehydrogenase [ubiquinone] 1 alpha subcomplex subunit 9, mitochondrial [K03953]
* NDUFA10 (121497517): NADH dehydrogenase [ubiquinone] 1 alpha subcomplex subunit 10, mitochondrial [K03954]
* 121480128: acyl carrier protein, mitochondrial [K03955]
* NDUFAB1 (121486485): acyl carrier protein, mitochondrial [K03955]
* NDUFA11 (121494608): NADH dehydrogenase [ubiquinone] 1 alpha subcomplex subunit 11 [K03956]
* 121486758: NADH dehydrogenase [ubiquinone] 1 beta subcomplex subunit 1-like [K03957]
* NDUFB1 (121493192): NADH dehydrogenase [ubiquinone] 1 beta subcomplex subunit 1 [K03957]
* 121494694: NADH dehydrogenase [ubiquinone] 1 beta subcomplex subunit 1-like [K03957]
* 121501157: NADH dehydrogenase [ubiquinone] 1 beta subcomplex subunit 1 [K03957]
* 121482582: NADH dehydrogenase [ubiquinone] 1 beta subcomplex subunit 2, mitochondrial-like [K03958]
* NDUFB2 (121489530): NADH dehydrogenase [ubiquinone] 1 beta subcomplex subunit 2, mitochondrial [K03958]
* NDUFB3 (121480538): NADH dehydrogenase [ubiquinone] 1 beta subcomplex subunit 3 [K03959]
* NDUFB4 (121474623): NADH dehydrogenase [ubiquinone] 1 beta subcomplex subunit 4 [K03960]
* NDUFB5 (121477548): NADH dehydrogenase [ubiquinone] 1 beta subcomplex subunit 5, mitochondrial [K03961]
* NDUFB6 (121495392): NADH dehydrogenase [ubiquinone] 1 beta subcomplex subunit 6 [K03962]
* NDUFB7 (121494405): NADH dehydrogenase [ubiquinone] 1 beta subcomplex subunit 7 [K03963]
* NDUFB8 (121485817): NADH dehydrogenase [ubiquinone] 1 beta subcomplex subunit 8, mitochondrial [K03964]
* NDUFB9 (121498780): NADH dehydrogenase [ubiquinone] 1 beta subcomplex subunit 9 [K03965]
* NDUFB10 (121487695): NADH dehydrogenase [ubiquinone] 1 beta subcomplex subunit 10 [K03966]
* NDUFC1 (121493923): NADH dehydrogenase [ubiquinone] 1 subunit C1, mitochondrial [K03967]
* 121498612: NADH dehydrogenase [ubiquinone] 1 subunit C1, mitochondrial-like [K03967]
* NDUFC2 (121476412): NADH dehydrogenase [ubiquinone] 1 subunit C2 [K03968]
* CHRM1 (121472174): muscarinic acetylcholine receptor M1 [K04129]
* CHRM3 (121486583): muscarinic acetylcholine receptor M3 isoform X1 [K04131]
* CHRM5 (121478258): muscarinic acetylcholine receptor M5 [K04133]
* PPP3CB (121488319): serine/threonine-protein phosphatase 2B catalytic subunit beta isoform isoform X1 [K04348; EC 3.1.3.16]
* PPP3CA (121493459): serine/threonine-protein phosphatase 2B catalytic subunit alpha isoform isoform X1 [K04348; EC 3.1.3.16]
* PPP3CC (121497400): serine/threonine-protein phosphatase 2B catalytic subunit gamma isoform isoform X1 [K04348; EC 3.1.3.16]
* BRAF (121489076): serine/threonine-protein kinase B-raf isoform X1 [K04365; EC 2.7.11.1]
* RAF1 (121494281): RAF proto-oncogene serine/threonine-protein kinase isoform X1 [K04366; EC 2.7.11.1]
* MAP2K1 (121484067): dual specificity mitogen-activated protein kinase kinase 1 isoform X1 [K04368; EC 2.7.12.2]
* MAP2K2 (121495470): dual specificity mitogen-activated protein kinase kinase 2 [K04369; EC 2.7.12.2]
* MAPK1 (121475510): mitogen-activated protein kinase 1 [K04371; EC 2.7.11.24]
* MAPK3 (121486545): mitogen-activated protein kinase 3 [K04371; EC 2.7.11.24]
* ATF4 (121492052): cyclic AMP-dependent transcription factor ATF-4 [K04374]
* MAPT (121472963): microtubule-associated protein tau isoform X1 [K04380]
* IL1A (121491336): interleukin-1 alpha [K04383]
* AXIN2 (121473774): axin-2 isoform X1 [K04385]
* 121475736: tumor necrosis factor receptor superfamily member 6-like [K04390]
* CASP7 (121485514): caspase-7 [K04397; EC 3.4.22.60]
* CASP8 (121480703): caspase-8 [K04398; EC 3.4.22.61]
* CASP9 (121498045): caspase-9 isoform X1 [K04399; EC 3.4.22.62]
* MAP3K5 (121481859): mitogen-activated protein kinase kinase kinase 5 [K04426; EC 2.7.11.25]
* MAP2K7 (121495379): dual specificity mitogen-activated protein kinase kinase 7 isoform X1 [K04431; EC 2.7.12.2]
* MAPK8 (121482830): mitogen-activated protein kinase 8 isoform X1 [K04440; EC 2.7.11.24]
* MAPK10 (121493739): mitogen-activated protein kinase 10 isoform X1 [K04440; EC 2.7.11.24]
* MAPK9 (121494640): mitogen-activated protein kinase 9 isoform X1 [K04440; EC 2.7.11.24]
* DDIT3 (121491175): DNA damage-inducible transcript 3 protein [K04452]
* AKT2 (121482033): RAC-beta serine/threonine-protein kinase [K04456; EC 2.7.11.1]
* 121482375: LOW QUALITY PROTEIN: RAC-gamma serine/threonine-protein kinase-like [K04456; EC 2.7.11.1]
* AKT3 (121488903): RAC-gamma serine/threonine-protein kinase isoform X1 [K04456; EC 2.7.11.1]
* AKT1 (121493415): RAC-alpha serine/threonine-protein kinase [K04456; EC 2.7.11.1]
* CHUK (121484113): inhibitor of nuclear factor kappa-B kinase subunit alpha isoform X1 [K04467; EC 2.7.11.10]
* PSEN1 (121493104): presenilin-1 isoform X1 [K04505; EC 3.4.23.-]
* IL1B (121490494): interleukin-1 beta [K04519]
* APP (121479288): amyloid-beta precursor protein isoform X1 [K04520]
* BACE1 (121499483): beta-secretase 1 [K04521; EC 3.4.23.46]
* PSEN2 (121499842): presenilin-2 isoform X1 [K04522; EC 3.4.23.-]
* APOE (121484748): apolipoprotein E [K04524]
* INS (121471415): insulin [K04526]
* INSR (121494318): insulin receptor isoform X1 [K04527; EC 2.7.10.1]
* SNCA (121492762): alpha-synuclein [K04528]
* APBB1 (121475949): amyloid beta A4 precursor protein-binding family B member 1 [K04529]
* NAE1 (121500573): NEDD8-activating enzyme E1 regulatory subunit [K04532]
* LRP1 (121492045): prolow-density lipoprotein receptor-related protein 1 [K04550]
* GRM5 (121475906): metabotropic glutamate receptor 5 isoform X1 [K04604]
* GNAQ (121484745): guanine nucleotide-binding protein G(q) subunit alpha [K04634]
* 121480314: BH3-interacting domain death agonist-like [K04726]
* BID (121480402): BH3-interacting domain death agonist isoform X1 [K04726]
* RELA (121471268): transcription factor p65 isoform X1 [K04735]
* 121499341: LOW QUALITY PROTEIN: caspase-12-like [K04741; EC 3.4.22.-]
* CHRNA7 (121490130): neuronal acetylcholine receptor subunit alpha-7 isoform X1 [K04809]
* CACNA1C (121479835): voltage-dependent L-type calcium channel subunit alpha-1C isoform X1 [K04850]
* CACNA1D (121494863): voltage-dependent L-type calcium channel subunit alpha-1D isoform X1 [K04851]
* CACNA1F (121483414): voltage-dependent L-type calcium channel subunit alpha-1F isoform X1 [K04853]
* CACNA1S (121493117): voltage-dependent L-type calcium channel subunit alpha-1S isoform X1 [K04857]
* ITPR1 (121495032): inositol 1,4,5-trisphosphate receptor type 1 isoform X1 [K04958]
* ITPR2 (121479635): inositol 1,4,5-trisphosphate receptor type 2 isoform X1 [K04959]
* ITPR3 (121479576): inositol 1,4,5-trisphosphate receptor type 3 isoform X1 [K04960]
* RYR3 (121484398): ryanodine receptor 3 isoform X1 [K04963]
* GRIN1 (121473250): glutamate receptor ionotropic, NMDA 1 isoform X1 [K05208]
* GRIN2A (121488229): glutamate receptor ionotropic, NMDA 2A [K05209]
* GRIN2B (121479649): glutamate receptor ionotropic, NMDA 2B [K05210]
* GRIN2C (121472747): glutamate receptor ionotropic, NMDA 2C isoform X1 [K05211]
* GRIN2D (121481281): glutamate receptor ionotropic, NMDA 2D [K05212]
* IL6 (121474963): interleukin-6 [K05405]
* CSF1 (121487528): macrophage colony-stimulating factor 1 isoform X1 [K05453]
* ATP2A3 (121473526): sarcoplasmic/endoplasmic reticulum calcium ATPase 3 isoform X1 [K05853; EC 7.2.2.10]
* ATP2A2 (121475557): sarcoplasmic/endoplasmic reticulum calcium ATPase 2 [K05853; EC 7.2.2.10]
* ATP2A1 (121486620): sarcoplasmic/endoplasmic reticulum calcium ATPase 1 [K05853; EC 7.2.2.10]
* PLCB3 (121472045): 1-phosphatidylinositol 4,5-bisphosphate phosphodiesterase beta-3 [K05858; EC 3.1.4.11]
* PLCB2 (121476506): 1-phosphatidylinositol 4,5-bisphosphate phosphodiesterase beta-2 isoform X1 [K05858; EC 3.1.4.11]
* PLCB1 (121477755): 1-phosphatidylinositol 4,5-bisphosphate phosphodiesterase beta-1 isoform X1 [K05858; EC 3.1.4.11]
* PLCB4 (121478236): 1-phosphatidylinositol 4,5-bisphosphate phosphodiesterase beta-4 isoform X1 [K05858; EC 3.1.4.11]
* VDAC1 (121495756): voltage-dependent anion-selective channel protein 1 [K05862]
* SLC25A6 (121482903): ADP/ATP translocase 3 [K05863]
* SLC25A5 (121483578): ADP/ATP translocase 2 [K05863]
* 121484768: ADP/ATP translocase 2-like [K05863]
* SLC25A4 (121489244): ADP/ATP translocase 1 [K05863]
* SLC25A31 (121493538): ADP/ATP translocase 4 [K05863]
* PPID (121481095): peptidyl-prolyl cis-trans isomerase D [K05864; EC 5.2.1.8]
* ADAM17 (121491142): disintegrin and metalloproteinase domain-containing protein 17 isoform X1 [K06059; EC 3.4.24.86]
* PSENEN (121484258): presenilin enhancer 2 [K06170]
* NCSTN (121501712): nicastrin [K06171]
* APH1B (121484775): gamma-secretase subunit APH-1 [K06172]
* APH1A (121490373): gamma-secretase subunit APH-1 [K06172]
* PPP3R1 (121490871): calcineurin subunit B type 1 [K06268]
* PPP3R2 (121495449): calcineurin subunit B type 2 [K06268]
* ADRM1 (121477985): proteasomal ubiquitin receptor ADRM1 [K06691]
* PSMD9 (121475710): 26S proteasome non-ATPase regulatory subunit 9 [K06693]
* ADAM10 (121484395): disintegrin and metalloproteinase domain-containing protein 10 [K06704; EC 3.4.24.81]
* IRS2 (121476873): insulin receptor substrate 2 isoform X1 [K07187]
* MTOR (121496713): serine/threonine-protein kinase mTOR [K07203; EC 2.7.11.1]
* IKBKB (121489510): inhibitor of nuclear factor kappa-B kinase subunit beta isoform X1 [K07209; EC 2.7.11.10]
* IKBKG (121482779): NF-kappa-B essential modulator isoform X1 [K07210]
* 121472874: tubulin alpha-8 chain [K07374]
* 121475457: tubulin alpha-3 chain-like [K07374]
* 121475654: tubulin alpha-3 chain [K07374]
* TUBA1B (121480223): tubulin alpha-1B chain isoform X1 [K07374]
* TUBA1A (121480224): tubulin alpha-1A chain [K07374]
* 121480225: tubulin alpha-1C chain [K07374]
* TUBA8 (121480316): tubulin alpha-8 chain [K07374]
* 121480622: tubulin alpha-1B chain-like [K07374]
* TUBA4A (121480623): tubulin alpha-4A chain [K07374]
* 121493286: LOW QUALITY PROTEIN: tubulin alpha chain-like [K07374]
* 121497356: tubulin alpha-1C chain-like [K07374]
* TUBAL3 (121497374): tubulin alpha chain-like 3 [K07374]
* TUBB8B (121473856): LOW QUALITY PROTEIN: tubulin beta 8B [K07375]
* TUBB4B (121473893): tubulin beta-4B chain isoform X1 [K07375]
* TUBB1 (121478026): tubulin beta-1 chain isoform X1 [K07375]
* TUBB (121489905): tubulin beta chain [K07375]
* TUBB6 (121490298): tubulin beta-6 chain [K07375]
* TUBB4A (121495705): tubulin beta-4A chain [K07375]
* 121500201: tubulin beta chain-like [K07375]
* TUBB2B (121500259): tubulin beta-2B chain [K07375]
* 121500448: tubulin beta-2A chain [K07375]
* 121500849: nascent polypeptide-associated complex subunit alpha, muscle-specific form-like [K07375]
* BACE2 (121479488): beta-secretase 2 [K07747; EC 3.4.23.45]
* 121486528: LOW QUALITY PROTEIN: beta-secretase 2-like [K07747; EC 3.4.23.45]
* KRAS (121479900): GTPase KRas isoform X1 [K07827]
* NRAS (121491321): GTPase NRas [K07828]
* NOX1 (121483370): NADPH oxidase 1 isoform X1 [K08008]
* ULK2 (121499608): serine/threonine-protein kinase ULK2 isoform X1 [K08269; EC 2.7.11.1]
* ATG13 (121501622): autophagy-related protein 13 isoform X1 [K08331]
* PIK3R4 (121478786): phosphoinositide 3-kinase regulatory subunit 4 [K08333; EC 2.7.11.1]
* BECN1 (121473902): beclin-1 isoform X1 [K08334]
* BECN2 (121487649): beclin-2 [K08334]
* HSD17B10 (121482238): 3-hydroxyacyl-CoA dehydrogenase type-2 [K08683; EC 1.1.1.35, 1.1.1.178]
* 121474881: cytochrome c [K08738]
* 121480404: cytochrome c-like [K08738]
* 121482342: cytochrome c-like [K08738]
* 121488803: cytochrome c-like [K08738]
* ARAF (121483180): serine/threonine-protein kinase A-Raf isoform X1 [K08845; EC 2.7.11.1]
* ERN1 (121473044): serine/threonine-protein kinase/endoribonuclease IRE1 isoform X1 [K08852; EC 2.7.11.1, 3.1.26.-]
* EIF2AK3 (121491533): eukaryotic translation initiation factor 2-alpha kinase 3 [K08860; EC 2.7.11.1]
* CSNK1A1 (121486399): casein kinase I isoform X1 [K08957; EC 2.7.11.1]
* 121491223: casein kinase I isoform X1 [K08960; EC 2.7.11.1]
* XBP1 (121475808): LOW QUALITY PROTEIN: X-box-binding protein 1 [K09027]
* ATF6 (121501527): cyclic AMP-dependent transcription factor ATF-6 alpha [K09054]
* PPIF (121486851): peptidyl-prolyl cis-trans isomerase F, mitochondrial [K09565; EC 5.2.1.8]
* KIF5C (121482077): kinesin heavy chain [K10396; EC 5.6.1.3]
* KIF5A (121492068): kinesin heavy chain [K10396; EC 5.6.1.3]
* KIF5B (121497220): kinesin-1 heavy chain [K10396; EC 5.6.1.3]
* KLC2 (121472341): kinesin light chain 2 [K10407]
* KLC3 (121485655): kinesin light chain 3 [K10407]
* KLC4 (121490103): kinesin light chain 4 [K10407]
* KLC1 (121492855): kinesin light chain 1 isoform X1 [K10407]
* SEM1 (121474893): 26S proteasome complex subunit SEM1 [K10881]
* 121498566: 26S proteasome complex subunit SEM1-like [K10881]
* NDUFB11 (121483164): NADH dehydrogenase [ubiquinone] 1 beta subcomplex subunit 11, mitochondrial [K11351]
* NDUFA12 (121481642): NADH dehydrogenase [ubiquinone] 1 alpha subcomplex subunit 12 [K11352]
* NDUFA13 (121496004): NADH dehydrogenase [ubiquinone] 1 alpha subcomplex subunit 13 [K11353]
* CDK5R1 (121472580): cyclin-dependent kinase 5 activator 1 [K11716]
* PTGS2 (121497643): prostaglandin G/H synthase 2 [K11987; EC 1.14.99.1]
* NOS1 (121475796): nitric oxide synthase, brain isoform X1 [K13240; EC 1.14.13.39]
* NOS2 (121472657): nitric oxide synthase, inducible isoform X1 [K13241; EC 1.14.13.39]
* SLC39A1 (121472801): solute carrier family 39 (zinc transporter), member 1/2/3 [K14709]
* SLC39A2 (121481402): solute carrier family 39 (zinc transporter), member 1/2/3 [K14709]
* SLC39A3 (121496201): solute carrier family 39 (zinc transporter), member 1/2/3 [K14709]
* SLC39A4 (121498687): solute carrier family 39 (zinc transporter), member 4 [K14710]
* SLC39A5 (121490785): solute carrier family 39 (zinc transporter), member 5 [K14711]
* SLC39A6 (121485476): solute carrier family 39 (zinc transporter), member 6 [K14712]
* SLC39A7 (121498258): solute carrier family 39 (zinc transporter), member 7 [K14713]
* SLC39A8 (121493267): solute carrier family 39 (zinc transporter), member 8 [K14714]
* SLC39A9 (121493140): solute carrier family 39 (zinc transporter), member 9 [K14715]
* SLC39A10 (121480651): solute carrier family 39 (zinc transporter), member 10 [K14716]
* SLC39A11 (121472919): solute carrier family 39 (zinc transporter), member 11 [K14717]
* SLC39A13 (121471809): solute carrier family 39 (zinc transporter), member 13 [K14719]
* SLC39A14 (121497200): solute carrier family 39 (zinc transporter), member 14 [K14720]
* VDAC2 (121486531): voltage-dependent anion-selective channel protein 2 [K15040]
* 121482482: LOW QUALITY PROTEIN: voltage-dependent anion-selective channel protein 3-like [K15041]
* VDAC3 (121489937): voltage-dependent anion-selective channel protein 3 isoform X1 [K15041]
* IRS1 (121496830): insulin receptor substrate 1 [K16172]
* EIF2AK2 (121492020): interferon-induced, double-stranded RNA-activated protein kinase [K16195; EC 2.7.11.1]
* IRS4 (121483169): insulin receptor substrate 4 [K17446]
* RB1CC1 (121498508): RB1-inducible coiled-coil protein 1 isoform X1 [K17589]
* ATG14 (121493539): beclin 1-associated autophagy-related key regulator [K17889]
* ATG2A (121471906): autophagy-related protein 2 homolog A [K17906]
* ATG2B (121493696): autophagy-related protein 2 homolog B isoform X1 [K17906]
* WIPI1 (121472810): WD repeat domain phosphoinositide-interacting protein 1 isoform X1 [K17908]
* WIPI2 (121487586): WD repeat domain phosphoinositide-interacting protein 2 isoform X1 [K17908]
* 121499726: WD repeat domain phosphoinositide-interacting protein 2-like isoform X1 [K17908]
* AMBRA1 (121501658): activating molecule in BECN1-regulated autophagy protein 1 isoform X1 [K17985]
* AGER (121475913): advanced glycosylation end product-specific receptor [K19722]
* ATG101 (121480328): autophagy-related protein 101 isoform X1 [K19730]
* RTN4 (121490466): reticulon-4 isoform X1 [K20720]
* RTN3 (121501430): reticulon-3 isoform X1 [K20723]
* MCU (121486349): calcium uniporter protein, mitochondrial isoform X1 [K20858]
* NRBF2 (121488149): nuclear receptor-binding factor 2 isoform X1 [K21246]
* ULK1 (121475361): LOW QUALITY PROTEIN: serine/threonine-protein kinase ULK1 [K21357; EC 2.7.11.1]
* SLC11A2 (121480002): natural resistance-associated macrophage protein 2 [K21398]
* CYBB (121483550): cytochrome b-245 heavy chain [K21421; EC 1.-.-.-]
* NOX4 (121476453): NADPH oxidase 4 isoform X1 [K21423; EC 1.6.3.-]
